A KEGG organism pathway
Organism: Clostridium fermenticellae (Prokaryotes > Bacteria > Clostridia > Clostridium)
Projected from a reference pathway through KEGG orthologs, so not all of it need apply to this organism.

## Reactions
Acetyl-CoA <=> Acetoacetyl-CoA. 2 Acetyl-CoA <=> CoA + Acetoacetyl-CoA (R00238, EC 2.3.1.9). Catalysed by acetyl-CoA C-acetyltransferase: D4Z93_00915, D4Z93_11515, D4Z93_06555.
4-Aminobutanoate <=> Succinate semialdehyde. 4-Aminobutanoate + 2-Oxoglutarate <=> Succinate semialdehyde + L-Glutamate (R01648, EC 2.6.1.19). Catalysed by 4-aminobutyrate aminotransferase: D4Z93_03995; 4-aminobutyrate aminotransferase / (S)-3-amino-2-methylpropionate transaminase / 5-aminovalerate transaminase: D4Z93_11455.
Acetoacetyl-CoA <=> Acetoacetate. Acetoacetyl-CoA + Acetate <=> Acetoacetate + Acetyl-CoA (R01359, EC 2.8.3.8). Catalysed by acetate CoA/acetoacetate CoA-transferase alpha subunit: D4Z93_06545; acetate CoA/acetoacetate CoA-transferase beta subunit: D4Z93_06550.
Acetone <=> Propan-2-ol. Acetone + NADPH + H+ <=> Propan-2-ol + NADP+ (R01550, EC 1.1.1.80). Catalysed by isopropanol dehydrogenase (NADP+): D4Z93_10405.
Pyruvate => Acetyl-CoA. Acetyl-CoA + Formate <=> CoA + Pyruvate (R00212, EC 2.3.1.54). Catalysed by formate C-acetyltransferase: pflB (D4Z93_10300).
Pyruvate => (S)-2-Acetolactate. (S)-2-Acetolactate + CO2 <=> 2 Pyruvate (R00226, EC 2.2.1.6). Catalysed by acetolactate synthase I/II/III large subunit: D4Z93_01680, ilvB (D4Z93_06315), ilvB (D4Z93_07195); acetolactate synthase I/III small subunit: D4Z93_06320.
Pyruvate => Acetyl-CoA. 2 Reduced ferredoxin + Acetyl-CoA + CO2 + 2 H+ <=> 2 Oxidized ferredoxin + Pyruvate + CoA (R01196, EC 1.2.7.1, 1.2.7.11). Catalysed by pyruvate ferredoxin oxidoreductase alpha subunit: porA (D4Z93_08295), porA (D4Z93_11825), D4Z93_04995; pyruvate ferredoxin oxidoreductase beta subunit: D4Z93_08290, D4Z93_11830, D4Z93_05000; pyruvate ferredoxin oxidoreductase delta subunit: D4Z93_08300, D4Z93_11820, D4Z93_04990; pyruvate ferredoxin oxidoreductase gamma subunit: D4Z93_08305, D4Z93_11815, D4Z93_04985; 2-oxoglutarate/2-oxoacid ferredoxin oxidoreductase subunit alpha: vorB (D4Z93_07565), vorB (D4Z93_08935), vorB (D4Z93_01630); 2-oxoglutarate/2-oxoacid ferredoxin oxidoreductase subunit beta: D4Z93_07560, D4Z93_08930, D4Z93_01635; pyruvate-ferredoxin/flavodoxin oxidoreductase: nifJ (D4Z93_09400), nifJ (D4Z93_09485).
Butanal => Butanoyl-CoA. Butanal + CoA + NAD+ <=> Butanoyl-CoA + NADH + H+ (R01172, EC 1.2.1.10). Catalysed by acetaldehyde dehydrogenase (acetylating): D4Z93_07670.
Butanoyl-CoA <=> Butanoylphosphate. Butanoyl-CoA + Orthophosphate <=> CoA + Butanoylphosphate (R01174, EC 2.3.1.19). Catalysed by phosphate butyryltransferase: D4Z93_08950, D4Z93_02155.
Butanoyl-CoA => Crotonoyl-CoA. Butanoyl-CoA + FAD <=> FADH2 + Crotonoyl-CoA (R01175, EC 1.3.8.1). Catalysed by butyryl-CoA dehydrogenase: D4Z93_08155, D4Z93_09700, D4Z93_02560, D4Z93_11510.
Butanoyl-CoA <=> Butanoic acid. Butanoyl-CoA + Acetate <=> Butanoic acid + Acetyl-CoA (R01179, EC 2.8.3.8). Catalysed by acetate CoA/acetoacetate CoA-transferase alpha subunit: D4Z93_06545; acetate CoA/acetoacetate CoA-transferase beta subunit: D4Z93_06550.
Butanoic acid <=> Butanoylphosphate. ATP + Butanoic acid <=> ADP + Butanoylphosphate (R01688, EC 2.7.2.7). Catalysed by butyrate kinase: buk (D4Z93_08920), buk (D4Z93_02170).
Crotonoyl-CoA <=> (S)-3-Hydroxybutanoyl-CoA. (S)-3-Hydroxybutanoyl-CoA <=> Crotonoyl-CoA + H2O (R03026, EC 4.2.1.150). Catalysed by short-chain-enoyl-CoA hydratase: D4Z93_09715, D4Z93_02555.
(S)-3-Hydroxybutanoyl-CoA <=> Acetoacetyl-CoA. (S)-3-Hydroxybutanoyl-CoA + NADP+ <=> Acetoacetyl-CoA + NADPH + H+ (R01976, EC 1.1.1.157). Catalysed by 3-hydroxybutyryl-CoA dehydrogenase: D4Z93_09710, D4Z93_02575, D4Z93_06575.
(R)-3-Hydroxybutanoyl-CoA <=> Crotonoyl-CoA. (R)-3-Hydroxybutanoyl-CoA <=> Crotonoyl-CoA + H2O (R03027, EC 4.2.1.55). Catalysed by 3-hydroxybutyryl-CoA dehydratase: D4Z93_09705.
4-Hydroxybutanoic acid <=> Succinate semialdehyde. 4-Hydroxybutanoic acid + NAD+ <=> Succinate semialdehyde + NADH + H+ (R01644, EC 1.1.1.61). Catalysed by 4-hydroxybutyrate dehydrogenase: D4Z93_11460.
Vinylacetyl-CoA <=> Crotonoyl-CoA (R03031, EC 5.3.3.3). Catalysed by 4-hydroxybutyryl-CoA dehydratase / vinylacetyl-CoA-Delta-isomerase: D4Z93_08285, D4Z93_11490.
Butanal <=> 1-Butanol. Butanal + NADH + H+ <=> 1-Butanol + NAD+ (R03544, EC 1.1.1.-). Catalysed by butanol dehydrogenase: D4Z93_11735.
Butanal <=> 1-Butanol. Butanal + NADPH + H+ <=> 1-Butanol + NADP+ (R03545, EC 1.1.1.-). Catalysed by butanol dehydrogenase: D4Z93_11735.
4-Hydroxybutanoic acid <=> 4-Hydroxybutyryl-CoA. 4-Hydroxybutanoic acid + Acetyl-CoA <=> 4-Hydroxybutyryl-CoA + Acetate (R05336, EC 2.8.3.-). Catalysed by 4-hydroxybutyrate CoA-transferase: D4Z93_11475.
4-Hydroxybutyryl-CoA <=> Crotonoyl-CoA. 4-Hydroxybutyryl-CoA <=> Crotonoyl-CoA + H2O (R10782, EC 4.2.1.120). Catalysed by 4-hydroxybutyryl-CoA dehydratase / vinylacetyl-CoA-Delta-isomerase: D4Z93_08285, D4Z93_11490.

## Compounds on the reference map, across all species
Pyruvate; Acetyl-CoA; L-Glutamate; 2-Oxoglutarate; Succinate; Succinyl-CoA; Fumarate; Methanol; Butanoyl-CoA; Acetoacetate; Acetone; Succinate semialdehyde; Butanoic acid; Acetoacetyl-CoA; 4-Aminobutanoate; (S)-3-Hydroxy-3-methylglutaryl-CoA; (R)-Malate; Diacetyl; (R)-Acetoin; Crotonoyl-CoA; 4-Hydroxybutanoic acid; (R)-3-Hydroxybutanoate; (S)-3-Hydroxybutanoyl-CoA; Maleic acid; Butanal; (S)-Acetoin; Propan-2-ol; Vinylacetyl-CoA; Glutaconyl-1-CoA; Butanoylphosphate; 2-Hydroxyglutarate; (R,R)-Butane-2,3-diol; (S,S)-Butane-2,3-diol; 2-Hydroxyglutaryl-CoA; (R)-3-Hydroxybutanoyl-CoA; (R)-3-((R)-3-Hydroxybutanoyloxy)butanoate; (S)-2-Acetolactate; 1-Butanol; Poly-beta-hydroxybutyrate; 3-Butynoate; 3-Butyn-1-al; 3-Butyn-1-ol; 4-Hydroxybutyryl-CoA; Methyl acetate; meso-2,3-Butanediol; Propane; Butane

The pathway described above: Butanoate metabolism - Clostridium fermenticellae
KEGG pathway cfer00650
Class: Metabolism > Carbohydrate metabolism

## Related pathways
Glycolysis / Gluconeogenesis; Citrate cycle (TCA cycle); Alanine, aspartate and glutamate metabolism; Arginine and proline metabolism; Pyruvate metabolism
